Organism: Actinidia chinensis
Source: MapMan bin assignment (PLAZA 5.0)

Genes assigned to this bin (2):
- Actinidia37922
- Actinidia28601

MapMan bin: Protein homeostasis > proteolysis > metallopeptidase activities > carboxypeptidase activities > M14-class carboxypeptidase
Identifier: 19.4.5.7.1
Parent bin: Protein homeostasis > proteolysis > metallopeptidase activities > carboxypeptidase activities
